Pyridoxal 5'-phosphate biosynthesis in Micromonospora taraxaci

Class: Cofactor biosynthesis. Proteins placed by automatic annotation (unreviewed entries).

Member: pyridoxal 5'-phosphate synthase (glutamine hydrolyzing) (EC 4.3.3.6). Genes: pdxS (FHU34_114655, A0A561W619)
  aldehydo-D-ribose 5-phosphate + D-glyceraldehyde 3-phosphate + L-glutamine = pyridoxal 5'-phosphate + L-glutamate + phosphate + 3 H2O + H(+) [RHEA:31507]
Member: pyridoxal 5'-phosphate synthase (glutamine hydrolyzing) (EC 4.3.3.6); glutaminase (EC 3.5.1.2). Genes: pdxT (FHU34_114654, A0A561W5Y3)
  aldehydo-D-ribose 5-phosphate + D-glyceraldehyde 3-phosphate + L-glutamine = pyridoxal 5'-phosphate + L-glutamate + phosphate + 3 H2O + H(+) [RHEA:31507]
  L-glutamine + H2O = L-glutamate + NH4(+) [RHEA:15889]
